A KEGG organism pathway
Organism: Carlito syrichta (Philippine tarsier) (Eukaryotes > Animals > Mammals > Primates)
Projected from a reference pathway through KEGG orthologs, so not all of it need apply to this organism.

Interactions and regulation (reference wiring, genes placed by orthology):
- Key: -> activation, -| inhibition, => induced expression, =| repressed expression, --- binding, -+- dissociation, ..> indirect effect, -/- lost interaction, ... state change.
- 103256411 [FCGR3] -> SYK
- SYK -> MAP3K7
- MAP3K7 -> MAP2K1/103251709 [MAP2K2] (phosphorylation)
- MAP2K1/103251709 [MAP2K2] -> MAPK1/MAPK3 (phosphorylation)
- MAPK1/MAPK3 -> the complex of CYBB + 103277354 [CYBA] + NCF1 + NCF2 + RAC1/RAC2/103264336 [RAC1] + NCF4 (indirect effect)
- the complex of CYBB + 103277354 [CYBA] + NCF1 + NCF2 + RAC1/RAC2/103264336 [RAC1] + NCF4 -> Hydrogen peroxide/Superoxide
- RAF1 -> MAP2K1/103251709 [MAP2K2] (phosphorylation)
- TLR7/TLR8 -> the complex of CYBB + 103277354 [CYBA] + NCF1 + NCF2 + RAC1/RAC2/103264336 [RAC1] + NCF4 (indirect effect)
- 12-O-Tetradecanoylphorbol 13-acetate -> PRKCA/PRKCB/PRKCG (indirect effect)
- PRKCA/PRKCB/PRKCG -> ATG7
- PRKCA/PRKCB/PRKCG -> the complex of CYBB + 103277354 [CYBA] + NCF1 + NCF2 + RAC1/RAC2/103264336 [RAC1] + NCF4 (indirect effect)
- SRC -> 103259375 [FCGR1A]; FCGR2A; ITGAM/ITGB2/103272700 [ITGB2]; ITGAL/ITGB2/103272700 [ITGB2]; CLEC7A; ITGAM; C5AR1
- FCGR2A --- SYK
- SYK -> PLCB1 group (PLCB1, PLCB4, PLCB2, PLCB3, PLCG1, PLCG2); PIK3CD group (PIK3CD, PIK3CA, PIK3CB, PIK3R1, PIK3R3)
- SYK -> MAPK1/MAPK3 (indirect effect)
- PLCB1 group -> Diacylglycerol; D-myo-Inositol 1,4,5-trisphosphate
- Diacylglycerol -> PRKCA/PRKCB/PRKCG
- PIK3CD group -> Phosphatidylinositol-3,4,5-trisphosphate
- Phosphatidylinositol-3,4,5-trisphosphate -> AKT1/AKT2/103254239 [AKT]; NFKB1/RELA
- AKT1/AKT2/103254239 [AKT] -> MTOR (indirect effect)
- MTOR -> ATG7 (indirect effect)
- CLEC7A --- SYK
- ITGAL/ITGB2/103272700 [ITGB2] --- SYK
- ITGAM/ITGB2/103272700 [ITGB2] --- SYK
- C5AR1 --- SYK
- C5AR1 -> Calcium cation (indirect effect)
- Calcium cation -> PADI4 (indirect effect)
- PADI4 ... PADI4
- ITGAM --- SYK
- ITGAM -> Calcium cation (indirect effect)
- VDAC1 group (VDAC1, VDAC2, VDAC3, SLC25A4, SLC25A5, 103268812 [SLC25A4S], 103254788 [PPIF], 103258177 [PPIF]) -> Hydrogen peroxide/Superoxide (indirect effect)
- MPO ... MPO
- beta-D-Glucan -> ITGAM/ITGB2/103272700 [ITGB2]; ITGAL/ITGB2/103272700 [ITGB2]
- beta-D-Glucan -> CLEC7A
- Mannan -> ITGAM/ITGB2/103272700 [ITGB2]; ITGAL/ITGB2/103272700 [ITGB2]
- Formylmethionyl-leucyl-phenylalanine methyl ester -> FPR1/FPR2
- FPR1/FPR2 -> PLCB1 group; PIK3CD group (indirect effect)
- C3 -> ITGAM
- C5 -> C5AR1
- Lipopolysaccharide -> TLR2; TLR4
- TLR4 -> MAPK11 group (MAPK11, MAPK12, MAPK14, MAPK13) (indirect effect)
- TLR2 -> MAPK1/MAPK3 (indirect effect)
- ITGA2B --- FGA/FGB/FGG
- FGA/FGB/FGG --- ITGAM/ITGB2/103272700 [ITGB2]
- HMGB1/103275450 [HMGB1] -> TLR2; TLR4
- VWF --- ITGAM/ITGB2/103272700 [ITGB2]
- 103267241 [CASP4]/103267244 [CASP4] -> GSDMD
- SELP -> SELPLG
- HMGB1/103275450 [HMGB1] -> AGER
- 103267233 [CASP1] -> GSDMD

Genes:
- PIK3CD (103251553): phosphatidylinositol 4,5-bisphosphate 3-kinase catalytic subunit delta isoform isoform X1 [K00922; EC 2.7.1.153]
- PIK3CA (103266233): phosphatidylinositol 4,5-bisphosphate 3-kinase catalytic subunit alpha isoform [K00922; EC 2.7.1.153]
- PIK3CB (103276054): phosphatidylinositol 4,5-bisphosphate 3-kinase catalytic subunit beta isoform isoform X2 [K00922; EC 2.7.1.153]
- PLCG1 (103262907): 1-phosphatidylinositol 4,5-bisphosphate phosphodiesterase gamma-1 isoform X1 [K01116; EC 3.1.4.11]
- 103268298: cathepsin G-like [K01319; EC 3.4.21.20]
- 103267233: caspase-1-like [K01370; EC 3.4.22.36]
- NFKB1 (103274648): nuclear factor NF-kappa-B p105 subunit isoform X1 [K02580]
- PIK3R1 (103262537): phosphatidylinositol 3-kinase regulatory subunit alpha isoform X2 [K02649]
- PIK3R3 (103272136): phosphatidylinositol 3-kinase regulatory subunit gamma isoform X2 [K02649]
- PRKCA (103269994): protein kinase C alpha type [K02677; EC 2.7.11.13]
- VWF (103271056): LOW QUALITY PROTEIN: von Willebrand factor [K03900]
- FGA (103268042): fibrinogen alpha chain [K03903]
- FGB (103268043): fibrinogen beta chain isoform X1 [K03904]
- FGG (103268041): fibrinogen gamma chain isoform X1 [K03905]
- C3 (103263117): complement C3 [K03990]
- C5 (103258021): complement C5 isoform X1 [K03994]
- C5AR1 (103255433): C5a anaphylatoxin chemotactic receptor 1 [K04010]
- FPR1 (103274692): fMet-Leu-Phe receptor [K04172]
- FPR2 (103274693): N-formyl peptide receptor 2 [K04173]
- RAF1 (103263745): RAF proto-oncogene serine/threonine-protein kinase isoform X3 [K04366; EC 2.7.11.1]
- MAP2K1 (103277453): dual specificity mitogen-activated protein kinase kinase 1 [K04368; EC 2.7.12.2]
- 103251709: dual specificity mitogen-activated protein kinase kinase 2 [K04369; EC 2.7.12.2]
- MAPK1 (103265435): mitogen-activated protein kinase 1 isoform X1 [K04371; EC 2.7.11.24]
- MAPK3 (103274188): mitogen-activated protein kinase 3 [K04371; EC 2.7.11.24]
- 103264336: ras-related C3 botulinum toxin substrate 1 [K04392]
- RAC1 (103273938): ras-related C3 botulinum toxin substrate 1 [K04392]
- 103267241: caspase-4-like [K04394; EC 3.4.22.57, 3.4.22.64]
- 103267244: caspase-4-like [K04394; EC 3.4.22.57, 3.4.22.64]
- MAP3K7 (103259721): mitogen-activated protein kinase kinase kinase 7 isoform X2 [K04427; EC 2.7.11.25]
- MAPK11 (103249454): mitogen-activated protein kinase 11 [K04441; EC 2.7.11.24]
- MAPK12 (103249455): mitogen-activated protein kinase 12 [K04441; EC 2.7.11.24]
- MAPK14 (103263391): mitogen-activated protein kinase 14 [K04441; EC 2.7.11.24]
- MAPK13 (103263392): mitogen-activated protein kinase 13 [K04441; EC 2.7.11.24]
- 103254239: RAC-gamma serine/threonine-protein kinase [K04456; EC 2.7.11.1]
- AKT1 (103257728): LOW QUALITY PROTEIN: RAC-alpha serine/threonine-protein kinase [K04456; EC 2.7.11.1]
- AKT2 (103263958): RAC-beta serine/threonine-protein kinase [K04456; EC 2.7.11.1]
- RELA (103252103): transcription factor p65 [K04735]
- CLCN3 (103252460): chloride channel 3/4/5 [K05012]
- CLCN4 (103257439): chloride channel 3/4/5 [K05012]
- CLCN5 (103257619): chloride channel 3/4/5 [K05012]
- TLR7 (103275031): toll-like receptor 7 [K05404]
- ACTG1 (103250241): actin, cytoplasmic 2 [K05692]
- 103252825: actin, cytoplasmic 2 [K05692]
- 103258260: actin-like isoform X1 [K05692]
- 103263822: actin, cytoplasmic 1-like isoform X1 [K05692]
- SRC (103273857): proto-oncogene tyrosine-protein kinase Src [K05704; EC 2.7.10.2]
- ITGAL (103260120): integrin alpha-L [K05718]
- SYK (103261598): tyrosine-protein kinase SYK isoform X1 [K05855; EC 2.7.10.2]
- PLCB1 (103257479): 1-phosphatidylinositol 4,5-bisphosphate phosphodiesterase beta-1 isoform X1 [K05858; EC 3.1.4.11]
- PLCB4 (103261218): 1-phosphatidylinositol 4,5-bisphosphate phosphodiesterase beta-4 isoform X1 [K05858; EC 3.1.4.11]
- PLCB2 (103272341): 1-phosphatidylinositol 4,5-bisphosphate phosphodiesterase beta-2 [K05858; EC 3.1.4.11]
- PLCB3 (103275147): 1-phosphatidylinositol 4,5-bisphosphate phosphodiesterase beta-3 [K05858; EC 3.1.4.11]
- PLCG2 (103267377): 1-phosphatidylinositol 4,5-bisphosphate phosphodiesterase gamma-2 [K05859; EC 3.1.4.11]
- VDAC1 (103268316): voltage-dependent anion-selective channel protein 1 isoform X2 [K05862]
- SLC25A4 (103252175): ADP/ATP translocase 1 [K05863]
- 103268812: solute carrier family 25 (mitochondrial adenine nucleotide translocator), member 4/5/6/31 [K05863]
- SLC25A5 (103276203): LOW QUALITY PROTEIN: ADP/ATP translocase 2 [K05863]
- HDAC1 (103269170): histone deacetylase 1 isoform X1 [K06067; EC 3.5.1.98]
- HDAC2 (103269606): histone deacetylase 2 [K06067; EC 3.5.1.98]
- 103275368: histone deacetylase 1 [K06067; EC 3.5.1.98]
- GP1BA (103268359): platelet glycoprotein Ib alpha chain [K06261]
- ITGAM (103264400): integrin alpha-M [K06461]
- 103256411: low affinity immunoglobulin gamma Fc region receptor III-A-like [K06463]
- ITGB2 (103263899): integrin beta-2 [K06464]
- 103272700: integrin beta-2-like [K06464]
- FCGR2A (103256413): low affinity immunoglobulin gamma Fc region receptor II-a isoform X2 [K06472]
- ITGA2B (103272352): integrin alpha-IIb [K06476]
- SELP (103263681): P-selectin [K06496]
- 103259375: high affinity immunoglobulin gamma Fc receptor I-like isoform X1 [K06498]
- SELPLG (103260503): P-selectin glycoprotein ligand 1 [K06544]
- MTOR (103272291): serine/threonine-protein kinase mTOR [K07203; EC 2.7.11.1]
- RAC2 (103258883): ras-related C3 botulinum toxin substrate 2 isoform X1 [K07860]
- 103277354: cytochrome b-245 light chain [K08009]
- NCF2 (103276970): neutrophil cytosol factor 2 [K08010]
- NCF1 (103270043): LOW QUALITY PROTEIN: neutrophil cytosol factor 1 [K08011]
- NCF4 (103258621): neutrophil cytosolic factor 4 [K08012]
- ATG7 (103262041): ubiquitin-like modifier-activating enzyme ATG7 [K08337]
- 103254788: peptidyl-prolyl cis-trans isomerase F, mitochondrial [K09565; EC 5.2.1.8]
- 103258177: LOW QUALITY PROTEIN: peptidyl-prolyl cis-trans isomerase F, mitochondrial-like [K09565; EC 5.2.1.8]
- AQP9 (103249468): aquaporin-9 [K09877]
- CLEC7A (103263016): C-type lectin domain family 7 member A [K10074]
- TLR2 (103274468): toll-like receptor 2 [K10159]
- TLR4 (103255573): toll-like receptor 4 isoform X1 [K10160]
- TLR8 (103268521): toll-like receptor 8 [K10170]
- MPO (103266720): myeloperoxidase isoform X2 [K10789; EC 1.11.2.2]
- HMGB1 (103255078): high mobility group protein B1 [K10802]
- 103275450: high mobility group protein B1-like isoform X1 [K10802]
- 103249498: histone H2A-Bbd type 2/3-like [K11251]
- 103249888: core histone macro-H2A.2 [K11251]
- 103253371: histone H2A type 2-C-like [K11251]
- 103256041: histone H2A.Z isoform X2 [K11251]
- 103256254: histone H2A type 1-A-like [K11251]
- 103256329: histone H2A.Z-like [K11251]
- 103256421: histone H2A type 2-B [K11251]
- 103256422: histone H2A type 2-C [K11251]
- 103257621: histone H2A-Bbd type 2/3-like [K11251]
- 103259360: histone H2A.V-like isoform X1 [K11251]
- 103259371: histone H2A type 2-A [K11251]
- 103259944: histone H2A type 1-C [K11251]
- 103259949: histone H2A type 1-D-like [K11251]
- 103259953: histone H2A type 1-B/E [K11251]
- 103263941: histone H2A type 3 [K11251]
- 103269207: core histone macro-H2A.1 isoform X1 [K11251]
- 103269282: histone H2A.V isoform X1 [K11251]
- 103270715: histone H2AX isoform X1 [K11251]
- 103273759: histone H2A.J [K11251]
- 103274440: histone H2A.V-like isoform X1 [K11251]
- 103274799: histone H2A type 1-D-like [K11251]
- 103274800: histone H2A type 1 [K11251]
- 103274801: histone H2A type 1 [K11251]
- 103274807: histone H2A type 1-H [K11251]
- 103274809: histone H2A type 1 [K11251]
- 103275402: histone H2A type 1-like [K11251]
- 103275404: histone H2A type 1-J [K11251]
- 103276085: histone H2A type 1-H-like [K11251]
- 110594525: histone H2A type 1-B/E [K11251]
- 103255914: histone H2B type 1-A-like [K11252]
- 103256251: histone H2B type 1-A [K11252]
- 103256252: histone H2B type 1-A-like [K11252]
- 103256423: histone H2B type 2-E [K11252]
- 103258122: histone H2B type 2-E [K11252]
- 103258594: histone H2B type 1 [K11252]
- 103259374: histone H2B type 2-F [K11252]
- 103259943: histone H2B type 1 [K11252]
- 103259945: histone H2B type 1-M [K11252]
- 103259954: histone H2B type 1 [K11252]
- 103259956: histone H2B type 1-L [K11252]
- 103259958: histone H2B type 1 [K11252]
- 103259960: histone H2B type 1-F/J/L [K11252]
- 103263942: histone H2B type 3-B [K11252]
- 103263943: histone H2B type 3-A [K11252]
- 103274798: histone H2B type 2-E isoform X2 [K11252]
- 103274803: histone H2B type 1-N-like [K11252]
- 103274808: histone H2B type 1-M [K11252]
- 103274810: histone H2B type 1-H [K11252]
- 103275400: histone H2B type 1-J [K11252]
- 103275403: histone H2B type 1-K [K11252]
- 103276084: histone H2B type 1-B [K11252]
- 110596550: histone H2B type 1-M-like [K11252]
- 103250200: histone H3-like [K11253]
- 103250489: histone H3.3 [K11253]
- 103252177: histone H3.3 isoform X2 [K11253]
- 103252194: histone H3.3-like [K11253]
- 103254477: histone H3.3C-like [K11253]
- 103256943: histone H3.3-like [K11253]
- 103259950: histone H3.1 [K11253]
- 103259955: LOW QUALITY PROTEIN: uncharacterized protein LOC103259955 [K11253]
- 103259967: uncharacterized protein LOC103259967 [K11253]
- 103263697: histone H3.3C-like [K11253]
- H3-4 (103263939): histone H3.1 [K11253]
- 103266572: histone H3.3-like [K11253]
- 103268103: histone H3.3-like [K11253]
- 103271531: histone H3.3-like [K11253]
- 103274804: histone H3.1 [K11253]
- 103274805: histone H3.1 [K11253]
- 103274819: uncharacterized protein LOC103274819 [K11253]
- 103276010: histone H3.3-like [K11253]
- 103276083: histone H3.1-like [K11253]
- 103259373: histone H4 [K11254]
- 103275408: uncharacterized protein LOC103275408 [K11254]
- 103272111: histone acetyltransferase type B catalytic subunit [K11303; EC 2.3.1.48]
- HDAC3 (103269881): histone deacetylase 3 [K11404; EC 3.5.1.98]
- HDAC8 (103273438): histone deacetylase 8 isoform X1 [K11405; EC 3.5.1.98]
- HDAC4 (103254917): histone deacetylase 4 isoform X1 [K11406; EC 3.5.1.98]
- HDAC5 (103255596): LOW QUALITY PROTEIN: histone deacetylase 5 [K11406; EC 3.5.1.98]
- HDAC6 (103268713): histone deacetylase 6 [K11407; EC 3.5.1.98]
- HDAC7 (103255779): histone deacetylase 7 [K11408; EC 3.5.1.98]
- HDAC9 (103257162): histone deacetylase 9 isoform X1 [K11409; EC 3.5.1.98]
- HDAC11 (103276446): histone deacetylase 11 [K11418; EC 3.5.1.98]
- CAMP (103251010): cathelicidin antimicrobial peptide [K13916]
- VDAC2 (103263904): voltage-dependent anion-selective channel protein 2 isoform X2 [K15040]
- VDAC3 (103257263): voltage-dependent anion-selective channel protein 3 isoform X1 [K15041]
- HDAC10 (103249456): histone deacetylase 10 [K18671; EC 3.5.1.98]
- PRKCB (103251444): protein kinase C beta type isoform X1 [K19662; EC 2.7.11.13]
- PRKCG (103276479): protein kinase C gamma type [K19663; EC 2.7.11.13]
- AGER (103271313): receptor for advanced glycosylation end products [K19722]
- GSDMD (103259057): gasdermin-D [K20917]
- CYBB (103266963): cytochrome b-245 heavy chain isoform X1 [K21421; EC 1.-.-.-]
- PADI4 (103249639): protein-arginine deiminase type-4 [K24669; EC 3.5.3.15]

This pathway is Neutrophil extracellular trap formation - Carlito syrichta (Philippine tarsier).
KEGG pathway csyr04613
Class: Organismal Systems > Immune system

Neutrophils play a central role in innate immune defense. One of the mechanisms of neutrophil action is the formation of neutrophil extracellular traps (NETs), the extracellular structures composed of chromatin coated with histones, proteases and granular and cytosolic proteins that help catch and kill microorganisms. NETs are formed by a process known as "NETosis" that can be triggered by microorganisms and endogenous stimuli, such as damage-associated molecular patterns and immune complexes, and involves activation in most cases of nicotinamide adenine dinucleotide phosphate (NADPH)-oxidase, which produces reactive oxygen species (ROS). Recent study has reported that there are two different mechanisms of NETosis, including a lytic NETosis and a vital NETosis. Lytic NETosis begins with nuclear delobulation and the disassembly of the nuclear envelope and continues with loss of cellular polarization, chromatin decondensation and plasma membrane rupture. Vital NETosis can occur independently of cell death and involves the secreted expulsion of nuclear chromatin that is accompanied by the release of granule proteins through degranulation.
